A KEGG organism pathway
Organism: Limosilactobacillus reuteri SD2112 (Prokaryotes > Bacteria > Bacilli > Limosilactobacillus)
Genes are placed on KEGG's reference pathway by orthology. The organism may not use every step.

Reactions
* Acetyl-CoA <=> Acetoacetyl-CoA. 2 Acetyl-CoA <=> CoA + Acetoacetyl-CoA (R00238, EC 2.3.1.9). Catalysed by acetyl-CoA C-acetyltransferase: HMPREF0538_21197.
* Acetoacetyl-CoA + Acetyl-CoA => (S)-3-Hydroxy-3-methylglutaryl-CoA. (S)-3-Hydroxy-3-methylglutaryl-CoA + CoA <=> Acetyl-CoA + H2O + Acetoacetyl-CoA (R01978, EC 2.3.3.10). Catalysed by hydroxymethylglutaryl-CoA synthase: HMPREF0538_21931.
* Pyruvate => (S)-2-Acetolactate. (S)-2-Acetolactate + CO2 <=> 2 Pyruvate (R00226, EC 2.2.1.6). Catalysed by acetolactate synthase I/II/III large subunit: alsS (HMPREF0538_21278).
* (S)-2-Acetolactate => (R)-Acetoin. (S)-2-Acetolactate <=> (R)-Acetoin + CO2 (R02948, EC 4.1.1.5). Catalysed by acetolactate decarboxylase: budA (HMPREF0538_21279).
* (R)-Acetoin <=> (R,R)-Butane-2,3-diol. (R,R)-Butane-2,3-diol + NAD+ <=> (R)-Acetoin + NADH + H+ (R02946, EC 1.1.1.4). Catalysed by meso-butanediol dehydrogenase / (S,S)-butanediol dehydrogenase / diacetyl reductase: budC (HMPREF0538_20556).
* Diacetyl => (R)-Acetoin. (R)-Acetoin + NAD+ <=> Diacetyl + NADH + H+ (R02855, EC 1.1.1.303). Catalysed by meso-butanediol dehydrogenase / (S,S)-butanediol dehydrogenase / diacetyl reductase: budC.
* Diacetyl => (S)-Acetoin. Diacetyl + NADH + H+ <=> (S)-Acetoin + NAD+ (R09078, EC 1.1.1.304). Catalysed by meso-butanediol dehydrogenase / (S,S)-butanediol dehydrogenase / diacetyl reductase: budC; meso-butanediol dehydrogenase / (S,S)-butanediol dehydrogenase / diacetyl reductase: HMPREF0538_21038.
* (S)-Acetoin <=> (S,S)-Butane-2,3-diol. (S,S)-Butane-2,3-diol + NAD+ <=> (S)-Acetoin + NADH + H+ (R03707, EC 1.1.1.76). Catalysed by meso-butanediol dehydrogenase / (S,S)-butanediol dehydrogenase / diacetyl reductase: budC; meso-butanediol dehydrogenase / (S,S)-butanediol dehydrogenase / diacetyl reductase: HMPREF0538_21038.
* Butanal => Butanoyl-CoA. Butanal + CoA + NAD+ <=> Butanoyl-CoA + NADH + H+ (R01172, EC 1.2.1.10). Catalysed by acetaldehyde dehydrogenase / alcohol dehydrogenase: adh (HMPREF0538_21527).
* (S)-3-Hydroxybutanoyl-CoA <=> Acetoacetyl-CoA. (S)-3-Hydroxybutanoyl-CoA + NADP+ <=> Acetoacetyl-CoA + NADPH + H+ (R01976, EC 1.1.1.157). Catalysed by 3-hydroxybutyryl-CoA dehydrogenase: HMPREF0538_21246.
* meso-2,3-Butanediol <=> (R)-Acetoin. meso-2,3-Butanediol + NAD+ <=> (R)-Acetoin + NADH + H+ (R10505, EC 1.1.1.-). Catalysed by meso-butanediol dehydrogenase / (S,S)-butanediol dehydrogenase / diacetyl reductase: budC; meso-butanediol dehydrogenase / (S,S)-butanediol dehydrogenase / diacetyl reductase: HMPREF0538_21038.

Name of this pathway: Butanoate metabolism - Limosilactobacillus reuteri SD2112
KEGG pathway lru00650
Class: Metabolism > Carbohydrate metabolism
